Organism: Vombatus ursinus. Proteins placed by automatic annotation (unreviewed entries).

Member: 3-hydroxyacyl-[acyl-carrier-protein] dehydratase (EC 4.2.1.59); 3-oxoacyl-[acyl-carrier-protein] reductase (EC 1.1.1.100); beta-ketoacyl-[acyl-carrier-protein] synthase I (EC 2.3.1.41); [acyl-carrier-protein] S-malonyltransferase (EC 2.3.1.39); enoyl-[acyl-carrier-protein] reductase (NADPH, Re-specific) (EC 1.3.1.39); enoyl-[acyl-carrier-protein] reductase (EC 1.3.1.104); [acyl-carrier-protein] S-acetyltransferase (EC 2.3.1.38); oleoyl-[acyl-carrier-protein] hydrolase (EC 3.1.2.14). Genes: FASN (A0A4X2LHQ6)
  a (3R)-hydroxyacyl-[ACP] = a (2E)-enoyl-[ACP] + H2O [RHEA:13097]
  (3R)-hydroxydecanoyl-[ACP] = (2E)-decenoyl-[ACP] + H2O [RHEA:41860]
  a (3R)-hydroxyacyl-[ACP] + NADP(+) = a 3-oxoacyl-[ACP] + NADPH + H(+) [RHEA:17397]
  a fatty acyl-[ACP] + malonyl-[ACP] + H(+) = a 3-oxoacyl-[ACP] + holo-[ACP] + CO2 [RHEA:22836]
  holo-[ACP] + malonyl-CoA = malonyl-[ACP] + CoA [RHEA:41792]
  hexanoyl-[ACP] + malonyl-[ACP] + H(+) = 3-oxooctanoyl-[ACP] + holo-[ACP] + CO2 [RHEA:41836]
  decanoyl-[ACP] + malonyl-[ACP] + H(+) = 3-oxododecanoyl-[ACP] + holo-[ACP] + CO2 [RHEA:41868]
  tetradecanoyl-[ACP] + malonyl-[ACP] + H(+) = 3-oxohexadecanoyl-[ACP] + holo-[ACP] + CO2 [RHEA:41900]
  octanoyl-[ACP] + malonyl-[ACP] + H(+) = 3-oxodecanoyl-[ACP] + holo-[ACP] + CO2 [RHEA:41852]
  dodecanoyl-[ACP] + malonyl-[ACP] + H(+) = 3-oxotetradecanoyl-[ACP] + holo-[ACP] + CO2 [RHEA:41884]
  butanoyl-[ACP] + malonyl-[ACP] + H(+) = 3-oxohexanoyl-[ACP] + holo-[ACP] + CO2 [RHEA:41820]
  a 2,3-saturated acyl-[ACP] + NADP(+) = a (2E)-enoyl-[ACP] + NADPH + H(+) [RHEA:22564]
  (3R)-hydroxyhexadecanoyl-[ACP] = (2E)-hexadecenoyl-[ACP] + H2O [RHEA:41908]
  (3R)-hydroxybutanoyl-[ACP] = (2E)-butenoyl-[ACP] + H2O [RHEA:41808]
  3-oxohexanoyl-[ACP] + NADPH + H(+) = (3R)-hydroxyhexanoyl-[ACP] + NADP(+) [RHEA:41824]
  hexadecanoyl-[ACP] + malonyl-[ACP] + H(+) = 3-oxooctadecanoyl-[ACP] + holo-[ACP] + CO2 [RHEA:41916]
  3-oxooctanoyl-[ACP] + NADPH + H(+) = (3R)-hydroxyoctanoyl-[ACP] + NADP(+) [RHEA:41840]
  3-oxobutanoyl-[ACP] + NADPH + H(+) = (3R)-hydroxybutanoyl-[ACP] + NADP(+) [RHEA:41804]
  (3R)-hydroxyhexanoyl-[ACP] = (2E)-hexenoyl-[ACP] + H2O [RHEA:41828]
  3-oxodecanoyl-[ACP] + NADPH + H(+) = (3R)-hydroxydecanoyl-[ACP] + NADP(+) [RHEA:41856]
  (3R)-hydroxytetradecanoyl-[ACP] = (2E)-tetradecenoyl-[ACP] + H2O [RHEA:41892]
  (3R)-hydroxyoctanoyl-[ACP] = (2E)-octenoyl-[ACP] + H2O [RHEA:41844]
  (3R)-hydroxydodecanoyl-[ACP] = (2E)-dodecenoyl-[ACP] + H2O [RHEA:41876]
  (2E)-butenoyl-[ACP] + NADPH + H(+) = butanoyl-[ACP] + NADP(+) [RHEA:41812]
  3-oxohexadecanoyl-[ACP] + NADPH + H(+) = (3R)-hydroxyhexadecanoyl-[ACP] + NADP(+) [RHEA:41904]
  holo-[ACP] + acetyl-CoA = acetyl-[ACP] + CoA [RHEA:41788]
  hexadecanoyl-[ACP] + H2O = hexadecanoate + holo-[ACP] + H(+) [RHEA:41932]
  (2E)-decenoyl-[ACP] + NADPH + H(+) = decanoyl-[ACP] + NADP(+) [RHEA:41864]
  (2E)-dodecenoyl-[ACP] + NADPH + H(+) = dodecanoyl-[ACP] + NADP(+) [RHEA:41880]
  (2E)-hexenoyl-[ACP] + NADPH + H(+) = hexanoyl-[ACP] + NADP(+) [RHEA:41832]
  (2E)-hexadecenoyl-[ACP] + NADPH + H(+) = hexadecanoyl-[ACP] + NADP(+) [RHEA:41912]
  (2E)-tetradecenoyl-[ACP] + NADPH + H(+) = tetradecanoyl-[ACP] + NADP(+) [RHEA:41896]
  3-oxododecanoyl-[ACP] + NADPH + H(+) = (3R)-hydroxydodecanoyl-[ACP] + NADP(+) [RHEA:41872]
  acetyl-[ACP] + malonyl-[ACP] + H(+) = 3-oxobutanoyl-[ACP] + holo-[ACP] + CO2 [RHEA:41800]
  3-oxotetradecanoyl-[ACP] + NADPH + H(+) = (3R)-hydroxytetradecanoyl-[ACP] + NADP(+) [RHEA:41888]
  (2E)-octadecenoyl-[ACP] + NADPH + H(+) = octadecanoyl-[ACP] + NADP(+) [RHEA:41928]
  3-oxooctadecanoyl-[ACP] + NADPH + H(+) = (3R)-hydroxyoctadecanoyl-[ACP] + NADP(+) [RHEA:41920]
  tetradecanoyl-[ACP] + H2O = tetradecanoate + holo-[ACP] + H(+) [RHEA:30123]
  (2E)-octenoyl-[ACP] + NADPH + H(+) = octanoyl-[ACP] + NADP(+) [RHEA:41848]
  (3R)-hydroxyoctadecanoyl-[ACP] = (2E)-octadecenoyl-[ACP] + H2O [RHEA:41924]
Member: 3-hydroxyacyl-[acyl-carrier-protein] dehydratase (EC 4.2.1.59); 3-oxoacyl-[acyl-carrier-protein] reductase (EC 1.1.1.100); beta-ketoacyl-[acyl-carrier-protein] synthase I (EC 2.3.1.41); [acyl-carrier-protein] S-malonyltransferase (EC 2.3.1.39); enoyl-[acyl-carrier-protein] reductase (NADPH, Re-specific) (EC 1.3.1.39); enoyl-[acyl-carrier-protein] reductase (EC 1.3.1.104); oleoyl-[acyl-carrier-protein] hydrolase (EC 3.1.2.14); [acyl-carrier-protein] S-acetyltransferase (EC 2.3.1.38). Genes: FASN (A0A4X2LHN4)
  a (3R)-hydroxyacyl-[ACP] = a (2E)-enoyl-[ACP] + H2O [RHEA:13097]
  (3R)-hydroxydecanoyl-[ACP] = (2E)-decenoyl-[ACP] + H2O [RHEA:41860]
  a (3R)-hydroxyacyl-[ACP] + NADP(+) = a 3-oxoacyl-[ACP] + NADPH + H(+) [RHEA:17397]
  a fatty acyl-[ACP] + malonyl-[ACP] + H(+) = a 3-oxoacyl-[ACP] + holo-[ACP] + CO2 [RHEA:22836]
  holo-[ACP] + malonyl-CoA = malonyl-[ACP] + CoA [RHEA:41792]
  octanoyl-[ACP] + malonyl-[ACP] + H(+) = 3-oxodecanoyl-[ACP] + holo-[ACP] + CO2 [RHEA:41852]
  dodecanoyl-[ACP] + malonyl-[ACP] + H(+) = 3-oxotetradecanoyl-[ACP] + holo-[ACP] + CO2 [RHEA:41884]
  decanoyl-[ACP] + malonyl-[ACP] + H(+) = 3-oxododecanoyl-[ACP] + holo-[ACP] + CO2 [RHEA:41868]
  hexanoyl-[ACP] + malonyl-[ACP] + H(+) = 3-oxooctanoyl-[ACP] + holo-[ACP] + CO2 [RHEA:41836]
  tetradecanoyl-[ACP] + malonyl-[ACP] + H(+) = 3-oxohexadecanoyl-[ACP] + holo-[ACP] + CO2 [RHEA:41900]
  butanoyl-[ACP] + malonyl-[ACP] + H(+) = 3-oxohexanoyl-[ACP] + holo-[ACP] + CO2 [RHEA:41820]
  a 2,3-saturated acyl-[ACP] + NADP(+) = a (2E)-enoyl-[ACP] + NADPH + H(+) [RHEA:22564]
  (3R)-hydroxyhexadecanoyl-[ACP] = (2E)-hexadecenoyl-[ACP] + H2O [RHEA:41908]
  3-oxobutanoyl-[ACP] + NADPH + H(+) = (3R)-hydroxybutanoyl-[ACP] + NADP(+) [RHEA:41804]
  3-oxohexadecanoyl-[ACP] + NADPH + H(+) = (3R)-hydroxyhexadecanoyl-[ACP] + NADP(+) [RHEA:41904]
  (3R)-hydroxyoctanoyl-[ACP] = (2E)-octenoyl-[ACP] + H2O [RHEA:41844]
  (3R)-hydroxydodecanoyl-[ACP] = (2E)-dodecenoyl-[ACP] + H2O [RHEA:41876]
  (2E)-butenoyl-[ACP] + NADPH + H(+) = butanoyl-[ACP] + NADP(+) [RHEA:41812]
  (3R)-hydroxybutanoyl-[ACP] = (2E)-butenoyl-[ACP] + H2O [RHEA:41808]
  3-oxohexanoyl-[ACP] + NADPH + H(+) = (3R)-hydroxyhexanoyl-[ACP] + NADP(+) [RHEA:41824]
  hexadecanoyl-[ACP] + malonyl-[ACP] + H(+) = 3-oxooctadecanoyl-[ACP] + holo-[ACP] + CO2 [RHEA:41916]
  (3R)-hydroxytetradecanoyl-[ACP] = (2E)-tetradecenoyl-[ACP] + H2O [RHEA:41892]
  3-oxooctanoyl-[ACP] + NADPH + H(+) = (3R)-hydroxyoctanoyl-[ACP] + NADP(+) [RHEA:41840]
  (3R)-hydroxyhexanoyl-[ACP] = (2E)-hexenoyl-[ACP] + H2O [RHEA:41828]
  3-oxodecanoyl-[ACP] + NADPH + H(+) = (3R)-hydroxydecanoyl-[ACP] + NADP(+) [RHEA:41856]
  3-oxododecanoyl-[ACP] + NADPH + H(+) = (3R)-hydroxydodecanoyl-[ACP] + NADP(+) [RHEA:41872]
  (2E)-tetradecenoyl-[ACP] + NADPH + H(+) = tetradecanoyl-[ACP] + NADP(+) [RHEA:41896]
  (2E)-decenoyl-[ACP] + NADPH + H(+) = decanoyl-[ACP] + NADP(+) [RHEA:41864]
  (2E)-dodecenoyl-[ACP] + NADPH + H(+) = dodecanoyl-[ACP] + NADP(+) [RHEA:41880]
  acetyl-[ACP] + malonyl-[ACP] + H(+) = 3-oxobutanoyl-[ACP] + holo-[ACP] + CO2 [RHEA:41800]
  3-oxotetradecanoyl-[ACP] + NADPH + H(+) = (3R)-hydroxytetradecanoyl-[ACP] + NADP(+) [RHEA:41888]
  (2E)-octenoyl-[ACP] + NADPH + H(+) = octanoyl-[ACP] + NADP(+) [RHEA:41848]
  (3R)-hydroxyoctadecanoyl-[ACP] = (2E)-octadecenoyl-[ACP] + H2O [RHEA:41924]
  (2E)-hexenoyl-[ACP] + NADPH + H(+) = hexanoyl-[ACP] + NADP(+) [RHEA:41832]
  (2E)-hexadecenoyl-[ACP] + NADPH + H(+) = hexadecanoyl-[ACP] + NADP(+) [RHEA:41912]
  hexadecanoyl-[ACP] + H2O = hexadecanoate + holo-[ACP] + H(+) [RHEA:41932]
  holo-[ACP] + acetyl-CoA = acetyl-[ACP] + CoA [RHEA:41788]
  (2E)-octadecenoyl-[ACP] + NADPH + H(+) = octadecanoyl-[ACP] + NADP(+) [RHEA:41928]
  tetradecanoyl-[ACP] + H2O = tetradecanoate + holo-[ACP] + H(+) [RHEA:30123]
  3-oxooctadecanoyl-[ACP] + NADPH + H(+) = (3R)-hydroxyoctadecanoyl-[ACP] + NADP(+) [RHEA:41920]
Member: beta-ketoacyl-[acyl-carrier-protein] synthase I (EC 2.3.1.41). Genes: OXSM (A0A4X2LV63)
  a fatty acyl-[ACP] + malonyl-[ACP] + H(+) = a 3-oxoacyl-[ACP] + holo-[ACP] + CO2 [RHEA:22836]
  dodecanoyl-[ACP] + malonyl-[ACP] + H(+) = 3-oxotetradecanoyl-[ACP] + holo-[ACP] + CO2 [RHEA:41884]
  hexanoyl-[ACP] + malonyl-[ACP] + H(+) = 3-oxooctanoyl-[ACP] + holo-[ACP] + CO2 [RHEA:41836]
  octanoyl-[ACP] + malonyl-[ACP] + H(+) = 3-oxodecanoyl-[ACP] + holo-[ACP] + CO2 [RHEA:41852]
  decanoyl-[ACP] + malonyl-[ACP] + H(+) = 3-oxododecanoyl-[ACP] + holo-[ACP] + CO2 [RHEA:41868]
  tetradecanoyl-[ACP] + malonyl-[ACP] + H(+) = 3-oxohexadecanoyl-[ACP] + holo-[ACP] + CO2 [RHEA:41900]
  butanoyl-[ACP] + malonyl-[ACP] + H(+) = 3-oxohexanoyl-[ACP] + holo-[ACP] + CO2 [RHEA:41820]
Member: very-long-chain 3-oxoacyl-CoA synthase (EC 2.3.1.199). Genes: ELOVL4 (A0A4X2K2A8), ELOVL1 (A0A4X2LMR4), DEPDC1B (A0A4X2M167)
  a very-long-chain acyl-CoA + malonyl-CoA + H(+) = a very-long-chain 3-oxoacyl-CoA + CO2 + CoA [RHEA:32727]
Member: very-long-chain 3-oxoacyl-CoA synthase (EC 2.3.1.199). Genes: ELOVL6 (A0A4X2KBW0)
  a very-long-chain acyl-CoA + malonyl-CoA + H(+) = a very-long-chain 3-oxoacyl-CoA + CO2 + CoA [RHEA:32727]
  hexadecanoyl-CoA + malonyl-CoA + H(+) = 3-oxooctadecanoyl-CoA + CO2 + CoA [RHEA:35315]
  (9Z,12Z)-octadecadienoyl-CoA + malonyl-CoA + H(+) = (11Z,14Z)-3-oxoicosa-11,14-dienoyl-CoA + CO2 + CoA [RHEA:36503]
  (9Z,12Z,15Z)-octadecatrienoyl-CoA + malonyl-CoA + H(+) = (11Z,14Z,17Z)-3-oxoeicosatrienoyl-CoA + CO2 + CoA [RHEA:36523]
  (9Z)-octadecenoyl-CoA + malonyl-CoA + H(+) = 3-oxo-(11Z)-eicosenoyl-CoA + CO2 + CoA [RHEA:36511]
  (9Z)-hexadecenoyl-CoA + malonyl-CoA + H(+) = 3-oxo-(11Z)-octadecenoyl-CoA + CO2 + CoA [RHEA:39675]
  dodecanoyl-CoA + malonyl-CoA + H(+) = 3-oxotetradecanoyl-CoA + CO2 + CoA [RHEA:60140]
  tetradecanoyl-CoA + malonyl-CoA + H(+) = 3-oxohexadecanoyl-CoA + CO2 + CoA [RHEA:39167]
Member: [acyl-carrier-protein] S-malonyltransferase (EC 2.3.1.39). Genes: MCAT (A0A4X2KJJ2)
  holo-[ACP] + malonyl-CoA = malonyl-[ACP] + CoA [RHEA:41792]
Member: very-long-chain (3R)-3-hydroxyacyl-CoA dehydratase (EC 4.2.1.134). Genes: HACD2 (A0A4X2KF63), HACD4 (A0A4X2KX50), HACD3 (A0A4X2LIZ9), HACD1 (A0A4X2M7V5)
  a very-long-chain (3R)-3-hydroxyacyl-CoA = a very-long-chain (2E)-enoyl-CoA + H2O [RHEA:45812]
  (3R)-hydroxyhexadecanoyl-CoA = (2E)-hexadecenoyl-CoA + H2O [RHEA:39159]

Pathway: fatty acid biosynthesis (lipid metabolism) in Vombatus ursinus.
